# Saccharolobus solfataricus SULM

Carbohydrate-active enzymes of this genome, by CAZy family (locus or protein name [GenBank protein]).
Taxonomy ID: 2287
Lineage: cellular organisms; Archaea; Thermoproteati; Thermoproteota; Thermoprotei; Sulfolobales; Sulfolobaceae; Saccharolobus
Glycoside Hydrolases (GH) in 21 proteins; GlycosylTransferases (GT) in 25 proteins; Carbohydrate Esterases (CE) in 1 proteins; Carbohydrate-Binding Modules (CBM) in 2 proteins

GH12
  SULM_01695 [AZF75130.1]
  SULM_14130 [AZF77166.1]
GH13
  SULM_14340 [AZF77202.1]
GH15
  SULM_10905 (fragment) [AZF76700.1]
  SULM_10055 [AZF76558.1]
  SULM_02850 [AZF75328.1]
  SULM_02790 [AZF75316.1]
  SULM_10915 (fragment) [AZF76702.1]
  SULM_01355 [AZF77307.1]
GH29
  SULM_04065 (fragment) [AZF75530.1]
  SULM_04070 (fragment) [AZF75531.1]
GH31
  SULM_04010 [AZF75522.1]
GH36
  SULM_04405 [AZF75586.1]
GH57
  SULM_10045 [AZF76556.1]
  SULM_10940 [AZF76705.1]
GH116
  SULM_14125 [AZF77165.1]
  SULM_02460 [AZF75256.1]
GH133
  SULM_10060 [AZF76559.1]
GH170
  SULM_11410 [AZF76777.1]
GT2
  SULM_04995 [AZF75694.1]
  SULM_11500 [AZF76792.1]
  SULM_12950 [AZF77419.1]
  SULM_04945 [AZF75684.1]
  SULM_12945 [AZF76998.1]
  SULM_04000 [AZF75520.1]
  SULM_12960 [AZF76999.1]
  SULM_05540 [AZF75783.1]
  SULM_12920 (fragment) [AZF76996.1]
  SULM_00960 [AZF75003.1]
  SULM_11545 [AZF76800.1]
GT4
  SULM_02110 [AZF75198.1]
  SULM_02855 [AZF75329.1]
  SULM_12760 [AZF76974.1]
  SULM_03510 [AZF75444.1]
  SULM_03920 [AZF77321.1]
  SULM_06990 [AZF76028.1]
  SULM_02960 [AZF75350.1]
  SULM_08845 [AZF76353.1]
GT5
  SULM_10040 [AZF76555.1]
GT21
  SULM_00135 [AZF74856.1]
GT35
  SULM_01715 [AZF75134.1]
GT66
  SULM_10360 [AZF76607.1]
GT115
  SULM_01440 [AZF75086.1]
GTnc
  SULM_04880 [AZF75672.1]
CE14
  SULM_03515 [AZF75445.1]
CBM48+GH13
  SULM_14335 (GlgX) [AZF77201.1]
  SULM_14330 (TreZ) [AZF77200.1]